Organism: Mesobacillus boroniphilus JCM 21738. Proteins placed by automatic annotation (unreviewed entries).

Sub-pathway: 7,8-dihydroneopterin triphosphate from GTP
Step 1 of 1: GTP cyclohydrolase I (EC 3.5.4.16). Genes: folE (JCM21738_110, W4RHU9)
  GTP + H2O = 7,8-dihydroneopterin 3'-triphosphate + formate + H(+) [RHEA:17473]

Pathway: 7,8-dihydroneopterin triphosphate biosynthesis (cofactor biosynthesis) in Mesobacillus boroniphilus JCM 21738.
